RNA biosynthesis > RNA polymerase III-dependent transcription > TFIIIf transcription factor heterodimer
Secale cereale, MapMan bin assignment (PLAZA 5.0)

Identifier: 15.4.6
Parent bin: RNA biosynthesis > RNA polymerase III-dependent transcription
Child terms with annotated genes: RNA biosynthesis > RNA polymerase III-dependent transcription > TFIIIf transcription factor heterodimer > small subunit (5); RNA biosynthesis > RNA polymerase III-dependent transcription > TFIIIf transcription factor heterodimer > large subunit (3)

RNA biosynthesis > RNA polymerase III-dependent transcription > TFIIIf transcription factor heterodimer > small subunit (5):
GWHGASIY034244, GWHGASIY034248, GWHGASIY034418, GWHGASIY039766, GWHGASIY041523

RNA biosynthesis > RNA polymerase III-dependent transcription > TFIIIf transcription factor heterodimer > large subunit (3):
GWHGASIY017029, GWHGASIY018642, GWHGASIY001340
